Phytohormone action > ethylene > perception and signal transduction > receptor regulatory factor (RTE/RTH)
Glycine max, MapMan bin assignment (PLAZA 5.0)

Identifier: 11.5.2.2
Parent bin: Phytohormone action > ethylene > perception and signal transduction

Genes assigned to this bin (4):
LOC100817575 LOC100779664 LOC100786957 LOC100527909
